Pathway: Lysine degradation - Geobacter pickeringii
KEGG pathway gpi00310
Organism: Geobacter pickeringii (Prokaryotes > Bacteria > Thermodesulfobacteriota > Geobacter)
Genes are placed on KEGG's reference pathway by orthology. The organism may not use every step.
Class: Metabolism > Amino acid metabolism

## Reactions
  Glutaryl-CoA => Crotonoyl-CoA. Glutaryl-CoA + Electron-transferring flavoprotein <=> Crotonoyl-CoA + Reduced electron-transferring flavoprotein + CO2 (R02488, EC 1.3.8.6). Catalysed by glutaryl-CoA dehydrogenase: GPICK_09380.
  Acetoacetyl-CoA => Acetyl-CoA. 2 Acetyl-CoA <=> CoA + Acetoacetyl-CoA (R00238, EC 2.3.1.9). Catalysed by acetyl-CoA C-acetyltransferase: GPICK_09375, GPICK_16160.
  [Dihydrolipoyllysine-residue succinyltransferase] S-glutaryldihydrolipoyllysine => Glutaryl-CoA. Glutaryl-CoA + Enzyme N6-(dihydrolipoyl)lysine <=> CoA + [Dihydrolipoyllysine-residue succinyltransferase] S-glutaryldihydrolipoyllysine (R02571, EC 2.3.1.61). Catalysed by 2-oxoglutarate dehydrogenase E2 component (dihydrolipoamide succinyltransferase): GPICK_11540.
  Enzyme N6-(dihydrolipoyl)lysine => Enzyme N6-(lipoyl)lysine. Enzyme N6-(dihydrolipoyl)lysine + NAD+ <=> Enzyme N6-(lipoyl)lysine + NADH + H+ (R07618, EC 1.8.1.4). Catalysed by dihydrolipoyl dehydrogenase: GPICK_10090, GPICK_11530.
  L-Lysine <=> (3S)-3,6-Diaminohexanoate (R00461, EC 5.4.3.2). Catalysed by lysine 2,3-aminomutase: GPICK_08330.

## Compounds on the reference map, across all species
Acetyl-CoA; 2-Oxoglutarate; Glycine; Succinate; L-Lysine; Thiamin diphosphate; Butanoyl-CoA; Acetoacetate; 2-Oxoadipate; Acetoacetyl-CoA; L-Pipecolate; 5-Aminopentanoate; N6-(L-1,3-Dicarboxypropyl)-L-lysine; (S)-2,3,4,5-Tetrahydropyridine-2-carboxylate; Carnitine; Glutarate; Glutaryl-CoA; D-Lysine; Crotonoyl-CoA; L-2-Aminoadipate; 5-Aminopentanamide; (R)-2-Hydroxyglutarate; (3S)-3,6-Diaminohexanoate; (S)-3-Hydroxybutanoyl-CoA; 4-Trimethylammoniobutanal; 4-Trimethylammoniobutanoate; (3S,5S)-3,5-Diaminohexanoate; Procollagen 5-hydroxy-L-lysine; (3S)-3-Hydroxy-N6,N6,N6-trimethyl-L-lysine; Cadaverine; Protein lysine; N6-Acetyl-L-lysine; 5-Acetamidopentanoate; (S)-2-Hydroxyglutarate; 6-Amino-2-oxohexanoate; 5-Oxopentanoate; 5-Phosphooxy-L-lysine; (S)-5-Amino-3-oxohexanoic acid; N6,N6,N6-Trimethyl-L-lysine; D-Lysopine; L-2-Aminoadipate 6-semialdehyde; Delta1-Piperideine-2-carboxylate; 5-(D-Galactosyloxy)-L-lysine-procollagen; (2R,5S)-2,5-Diaminohexanoate; L-3-Aminobutyryl-CoA; Protein N6-methyl-L-lysine; Protein N6,N6-dimethyl-L-lysine; Protein N6,N6,N6-trimethyl-L-lysine; 6-Acetamido-2-oxohexanoate; 2-Amino-5-oxohexanoate; [Dihydrolipoyllysine-residue succinyltransferase] S-glutaryldihydrolipoyllysine; 5-Aminopentanal; Enzyme N6-(lipoyl)lysine; Enzyme N6-(dihydrolipoyl)lysine; L-Hydroxylysine; 4-Carboxy-1-hydroxybutyryl-ThPP

## Related pathways
  Citrate cycle (TCA cycle); Lysine biosynthesis; Biotin metabolism
